A KEGG organism pathway
Organism: Staphylococcus pasteuri (Prokaryotes > Bacteria > Bacilli > Staphylococcus)
Derived from the reference map by orthology, which does not show that the pathway is active here.

Reaction sequence 1
1) L-Glutamyl-tRNA(Glu) => (S)-4-Amino-5-oxopentanoate. L-Glutamyl-tRNA(Glu) + NADPH + H+ <=> (S)-4-Amino-5-oxopentanoate + tRNA(Glu) + NADP+ (R04109, EC 1.2.1.70). Catalysed by glutamyl-tRNA reductase: STP1_0234.
2) (S)-4-Amino-5-oxopentanoate => 5-Aminolevulinate. 5-Aminolevulinate <=> (S)-4-Amino-5-oxopentanoate (R02272, EC 5.4.3.8). Catalysed by glutamate-1-semialdehyde 2,1-aminomutase: STP1_0229, STP1_0384.
3) 5-Aminolevulinate => Porphobilinogen. 2 5-Aminolevulinate <=> Porphobilinogen + 2 H2O (R00036, EC 4.2.1.24). Catalysed by porphobilinogen synthase: STP1_0230.
4) Porphobilinogen => Hydroxymethylbilane. 4 Porphobilinogen + H2O <=> Hydroxymethylbilane + 4 Ammonia (R00084, EC 2.5.1.61). Catalysed by hydroxymethylbilane synthase: STP1_0232.
5) Hydroxymethylbilane => Uroporphyrinogen III. Hydroxymethylbilane <=> Uroporphyrinogen III + H2O (R03165, EC 4.2.1.75). Catalysed by uroporphyrinogen-III synthase: STP1_0231.
6) Uroporphyrinogen III => Coproporphyrinogen III. Uroporphyrinogen III <=> Coproporphyrinogen III + 4 CO2 (R03197, EC 4.1.1.37). Catalysed by uroporphyrinogen decarboxylase: STP1_0355.
7) Coproporphyrinogen III => Coproporphyrin III. Coproporphyrinogen III + 3 Oxygen <=> Coproporphyrin III + 3 Hydrogen peroxide (R04178, EC 1.3.3.15). Catalysed by protoporphyrinogen/coproporphyrinogen III oxidase: STP1_0353.
8) Coproporphyrin III => Fe-coproporphyrin III. Fe-coproporphyrin III + 2 H+ <=> Coproporphyrin III + Fe2+ (R11329, EC 4.99.1.9). Catalysed by protoporphyrin/coproporphyrin ferrochelatase: STP1_0354.
9) Fe-coproporphyrin III => Heme. Fe-coproporphyrin III + 2 Hydrogen peroxide <=> Heme + 2 CO2 + 4 H2O (R11522, EC 1.3.98.5). Catalysed by hydrogen peroxide-dependent heme synthase: STP1_1673.

Reaction sequence 2 (genes listed for only part of it)
1) L-Glutamate => L-Glutamyl-tRNA(Glu). Reaction R05578. No gene is listed for this step.
2) L-Glutamyl-tRNA(Glu) => (S)-4-Amino-5-oxopentanoate. Reaction R04109 (STP1_0234), as in step 1 of reaction sequence 1.
3) (S)-4-Amino-5-oxopentanoate => 5-Aminolevulinate. Reaction R02272 (STP1_0229, STP1_0384), as in step 2 of reaction sequence 1.
4) 5-Aminolevulinate => Porphobilinogen. Reaction R00036 (STP1_0230), as in step 3 of reaction sequence 1.
5) Porphobilinogen => Hydroxymethylbilane. Reaction R00084 (STP1_0232), as in step 4 of reaction sequence 1.
6) Hydroxymethylbilane => Uroporphyrinogen III. Reaction R03165 (STP1_0231), as in step 5 of reaction sequence 1.
7) Uroporphyrinogen III => Coproporphyrinogen III. Reaction R03197 (STP1_0355), as in step 6 of reaction sequence 1.
8) Coproporphyrinogen III => Protoporphyrinogen IX. Reaction R03220 or R06895. No gene is listed for this step.
9) Protoporphyrinogen IX => Protoporphyrin. Protoporphyrinogen IX + 3 Oxygen <=> Protoporphyrin + 3 Hydrogen peroxide (R03222, EC 1.3.3.4). Catalysed by protoporphyrinogen/coproporphyrinogen III oxidase: STP1_0353.
10) Protoporphyrin => Heme. Protoporphyrin + Fe2+ <=> Heme + 2 H+ (R00310, EC 4.98.1.1). Catalysed by protoporphyrin/coproporphyrin ferrochelatase: STP1_0354.

Reaction sequence 3 (genes listed for only part of it)
1) L-Glutamyl-tRNA(Glu) => (S)-4-Amino-5-oxopentanoate. Reaction R04109 (STP1_0234), as in step 1 of reaction sequence 1.
2) (S)-4-Amino-5-oxopentanoate => 5-Aminolevulinate. Reaction R02272 (STP1_0229, STP1_0384), as in step 2 of reaction sequence 1.
3) 5-Aminolevulinate => Porphobilinogen. Reaction R00036 (STP1_0230), as in step 3 of reaction sequence 1.
4) Porphobilinogen => Hydroxymethylbilane. Reaction R00084 (STP1_0232), as in step 4 of reaction sequence 1.
5) Hydroxymethylbilane => Uroporphyrinogen III. Reaction R03165 (STP1_0231), as in step 5 of reaction sequence 1.
6) Uroporphyrinogen III => Precorrin 2. 2 S-Adenosyl-L-methionine + Uroporphyrinogen III <=> 2 S-Adenosyl-L-homocysteine + Precorrin 2 (R03194, EC 2.1.1.107). Catalysed by uroporphyrin-III C-methyltransferase: STP1_0902, STP1_1135.
7) Precorrin 2 => Sirohydrochlorin. Precorrin 2 + NAD+ <=> Sirohydrochlorin + NADH + H+ (R03947, EC 1.3.1.76). Catalysed by precorrin-2 dehydrogenase: STP1_1134.
8) Sirohydrochlorin => Siroheme. Reaction R02864. No gene is listed for this step.

Further reactions
Sirohydrochlorin => Cobalt-sirohydrochlorin. Sirohydrochlorin + Cobalt ion <=> Cobalt-sirohydrochlorin + 2 H+ (R05807, EC 4.99.1.3). Catalysed by sirohydrochlorin cobaltochelatase: STP1_0905.
Uroporphyrinogen I => Coproporphyrinogen I. Uroporphyrinogen I <=> Coproporphyrinogen I + 4 CO2 (R04972, EC 4.1.1.37). Catalysed by uroporphyrinogen decarboxylase: STP1_0355.
Heme => Heme O. Heme + H2O + trans,trans-Farnesyl diphosphate <=> Heme O + Diphosphate (R07411, EC 2.5.1.141). Catalysed by heme o synthase: STP1_2174.
Heme O => Heme A. Heme O + H2O + 2 Acceptor <=> Heme A + 2 Reduced acceptor (R07412, EC 1.17.99.9). Catalysed by heme a synthase: STP1_2173.
Heme => 5-Oxo-delta-bilirubin + Fe2+. Heme + 5 Reduced acceptor + 4 Oxygen <=> 5-Oxo-delta-bilirubin + Fe2+ + Formaldehyde + 5 Acceptor + 4 H2O (R10468, EC 1.14.99.48). Catalysed by heme oxygenase (staphylobilin-producing): isdG (STP1_0602).

This pathway is Porphyrin metabolism - Staphylococcus pasteuri.
KEGG pathway spas00860
Class: Metabolism > Metabolism of cofactors and vitamins

Porphyrins are a group of chemical compounds with the backbone ring structure consisting of four linked pyrrole units. Metal complexes of porphyrins, as well as those of corrinoids with the one-carbon shorter ring structure, play important biological roles. They include iron-containing heme, magnesium-containing chlorophyll, nickel-containing coenzyme F430 and cobalt-containing cobamide (such as vitamin B12 coenzyme) as shown in this map.

Modules complete in this genome
Heme biosynthesis, bacteria, glutamyl-tRNA => coproporphyrin III => heme (M00926)
